A KEGG organism pathway
Organism: Serratia sp. AS12 (Prokaryotes > Bacteria > Enterobacteria > Serratia)
Derived from the reference map by orthology, which does not show that the pathway is active here.

Reactions:
  Daidzin => Daidzein. Daidzin + H2O <=> Daidzein + beta-D-Glucose (R13051, EC 3.2.1.21). Catalysed by beta-glucosidase: SerAS12_1343.
  Genistin => Genistein. Genistin + H2O <=> Genistein + beta-D-Glucose (R13052, EC 3.2.1.21). Catalysed by beta-glucosidase: SerAS12_1343.
  Isoquercitrin => Quercetin. Isoquercitrin + H2O <=> Quercetin + beta-D-Glucose (R13065, EC 3.2.1.21). Catalysed by beta-glucosidase: SerAS12_1343.
  Naringenin 7-O-beta-D-glucoside => Naringenin. Naringenin 7-O-beta-D-glucoside + H2O <=> Naringenin + beta-D-Glucose (R13081, EC 3.2.1.21). Catalysed by beta-glucosidase: SerAS12_1343.

This pathway is Degradation of flavonoids - Serratia sp. AS12.
KEGG pathway srs00946
Class: Metabolism > Biosynthesis of other secondary metabolites
